One subsystem of EMBL GEMs Chitinophaga pinensis DSM 2588, a genome-scale metabolic model of Chitinophaga pinensis DSM 2588: 3 reactions and 1 gene.
The model file names no subsystems; reactions are grouped by the subsystem or pathway that their identifiers have in BiGG, VMH, KEGG or MetaCyc, so a group may be only a fragment of its pathway.

- D-Galactarate [extracellular space] + H+ [extracellular space] <-> D-Galactarate [cytosol] + H+ [cytosol]. D-galactarte transport via proton symport, reversible, no gene assigned.
- 3-hydroxycinnamic acid [extracellular space] + H+ [extracellular space] <-> 3-hydroxycinnamic acid [cytosol] + H+ [cytosol]. 3-hydroxycinnamic acid transport via proton symport, reversible, encoded by WP_012794259.1.
- 3-(3-hydroxy-phenyl)propionate [extracellular space] + H+ [extracellular space] <-> 3-(3-hydroxy-phenyl)propionate [cytosol] + H+ [cytosol]. 3-(3-hydroxyphenyl)propionate transport via proton symport, reversible, encoded by WP_012794259.1.

Subsystem: Putative Transporters